One subsystem of EMBL GEMs Sphingobacterium spiritivorum ATCC 33861, a genome-scale metabolic model of Sphingobacterium spiritivorum ATCC 33861: 15 reactions and 13 genes.
The model file names no subsystems; reactions are grouped by the subsystem or pathway that their identifiers have in BiGG, VMH, KEGG or MetaCyc, so a group may be only a fragment of its pathway.

1. Allantoate amidinohydrolase  reversible, EC 3.5.3.4
   Allantoate + H2O <=> (-)-Ureidoglycolate + Urea  (cytosol)

2. Phosphoribosylpyrophosphate synthetase, EC 2.7.6.1
   ATP + Alpha-D-Ribose 5-phosphate <=> AMP + H+ + 5-Phospho-alpha-D-ribose 1-diphosphate  (cytosol)
   Genes: I6J01_RS05075

3. ATP phosphoribosyltransferase, EC 2.4.2.17
   ATP + 5-Phospho-alpha-D-ribose 1-diphosphate => Diphosphate + 1-(5-Phosphoribosyl)-ATP  (cytosol)
   Genes: hisG

4. Phosphoribosyl-ATP pyrophosphatase, EC 3.6.1.31
   H2O + 1-(5-Phosphoribosyl)-ATP => H+ + Diphosphate + 1-(5-Phosphoribosyl)-AMP  (cytosol)
   Genes: hisD or hisIE

5. Phosphoribosyl-AMP cyclohydrolase, EC 3.5.4.19
   H2O + 1-(5-Phosphoribosyl)-AMP => 1-(5-Phosphoribosyl)-5-[(5-phosphoribosylamino)methylideneamino]imidazole-4-carboxamide  (cytosol)
   Genes: hisD or hisIE

6. 1-(5-phosphoribosyl)-5-[(5-phosphoribosylamino)methylideneamino)imidazole-4-carboxamide isomerase, EC 5.3.1.16
   1-(5-Phosphoribosyl)-5-[(5-phosphoribosylamino)methylideneamino]imidazole-4-carboxamide <=> 5-[(5-phospho-1-deoxyribulos-1-ylamino)methylideneamino]-1-(5-phosphoribosyl)imidazole-4-carboxamide  (cytosol)
   Genes: I6J01_RS11145

7. Imidazole-glycerol-3-phosphate synthase, EC 4.1.3.-
   L-Glutamine + 5-[(5-phospho-1-deoxyribulos-1-ylamino)methylideneamino]-1-(5-phosphoribosyl)imidazole-4-carboxamide => 5-Amino-1-(5-Phospho-D-ribosyl)imidazole-4-carboxamide + D-erythro-1-(Imidazol-4-yl)glycerol 3-phosphate + L-Glutamate + H+  (cytosol)
   Genes: hisF

8. Imidazoleglycerol-phosphate dehydratase, EC 4.2.1.19
   D-erythro-1-(Imidazol-4-yl)glycerol 3-phosphate => H2O + 3-(Imidazol-4-yl)-2-oxopropyl phosphate  (cytosol)
   Genes: hisB

9. Histidinol-phosphate transaminase, EC 2.6.1.9
   L-Glutamate + 3-(Imidazol-4-yl)-2-oxopropyl phosphate => 2-Oxoglutarate + L-Histidinol phosphate  (cytosol)
   Genes: hisC

10. Histidinol-phosphatase, EC 3.1.3.15
   H2O + L-Histidinol phosphate => L-Histidinol + Phosphate  (cytosol)
   Genes: hisB

11. Histidinol dehydrogenase, EC 1.1.1.23
   H2O + L-Histidinol + 2 NAD+ => 3 H+ + L-Histidine + 2 NADH  (cytosol)
   Genes: hisD

12. Histidase r, EC 4.3.1.3
   L-Histidine => Ammonium + Urocanate  (cytosol)
   Genes: hutH

13. Urocanase, EC 4.2.1.49
   H2O + Urocanate => 4-Imidazolone-5-propanoate  (cytosol)
   Genes: I6J01_RS05945

14. Imidazolonepropionase, EC 3.5.2.7
   H2O + 4-Imidazolone-5-propanoate => H+ + N-Formimidoyl-L-glutamate  (cytosol)
   Genes: hutI

15. Formimidoylglutamase, EC 3.5.3.8
   H+ + H2O + N-Formimidoyl-L-glutamate => L-Glutamate + Formamide  (cytosol)
   Genes: I6J01_RS10095 or hutG

Genes: hisG, I6J01_RS10095, hutG, hutH, hisD, hisB, hisC, hisF, hutI, hisIE, I6J01_RS11145, I6J01_RS05075, I6J01_RS05945

Subsystem: Histidine metabolism